Organism: Mycetocola zhadangensis. Proteins placed by automatic annotation (unreviewed entries).

Sub-pathway: 5-phospho-alpha-D-ribose 1-diphosphate from D-ribose 5-phosphate (route I)
Step 1 of 1: ribose-phosphate diphosphokinase (EC 2.7.6.1). Genes: prs (D9V28_01625, A0A3L7J4S0)
  D-ribose 5-phosphate + ATP = 5-phospho-alpha-D-ribose 1-diphosphate + AMP + H(+) [RHEA:15609]

Pathway: 5-phospho-alpha-D-ribose 1-diphosphate biosynthesis (metabolic intermediate biosynthesis) in Mycetocola zhadangensis.
